3,5-dimethoxytoluene biosynthesis

Organism: Malus domestica
Source: MdomesticaCyc enzyme list, placed on PMN pathways by enzyme name (computationally predicted pathway/genome database)

Reactions in order:
1. S-adenosyl-L-methionine + orcinol => H+ + 3-methoxy 5 hydroxytoluene + S-adenosyl-L-homocysteine (EC 2.1.1.6; RXN-9017)
   enzyme: orcinol O-methyltransferase, encoded by MD05G1308600, MD05G1308800, MD01G1048300, MD01G1048400
2. S-adenosyl-L-methionine + 3-methoxy 5 hydroxytoluene => H+ + 3,5-dimethoxytoluene + S-adenosyl-L-homocysteine (EC 2.1.1.-; RXN-9018)
   enzyme: 3-methoxy-5-hydroxytoluene O-methyltransferase, encoded by MD05G1308600, MD05G1308800, MD01G1048400

Genes (4): MD05G1308600, MD05G1308800, MD01G1048300, MD01G1048400

Identifier: PWY-7076
Synonyms: DMT biosynthesis
Pathway class: Aromatic Compound Biosynthesis; Aroma Compound Biosynthesis
Expected taxonomic range: Spermatophyta
Expected taxonomic range: Spermatophyta
References: PMID 12123815, 16233496, 12177504, 16361520, 18413608

Summary (from the reference record of this pathway):
Research in floral scent has been intensified over the last few decades indicating its importance for biological (pollination, defense), economical (perfume) and breeding (ornamental plants) purposes. Currently, 1719 volatile compounds involved in emitting floral scent comprising 991 species from 90 families and 38 orders have been listed. Amongst them roses with more than 25.000 cultivars make up an important part and research on scent, color and durability has shed some light on the biosynthesis of the main scents found in roses [PMID 12123815] [PMID 16233496] [PMID 12177504]. Modern roses have been derived from European and Chinese roses, all of them being different in the chemical compounds they emit as scent. Chinese roses produce aromatic compounds such as 3,5-dimethoxytoluene (DMT) (this pathway) and 1,3,5-trimethoxybenzene (TMB) (see 1,3,5-trimethoxybenzene biosynthesis) whereas European roses predominantly emit 2-phenylethanol (see phenylethanol biosynthesis) and monoterpenes. In modern roses as a result of a long and intensive history of breeding, both 1,3,5-trimethoxybenzene and 3,5-dimethoxytoluene occur emanating the typical "tea aroma' scent [PMID 16361520] [PMID 18413608]. A number of O-methyltransferases have been identified which catalyze in vitro the two steps of the DMT pathway. It has been demonstrated that in dependence of the availability of substrates the orcinol O-methyltransferases (OOMT's) carry out steps in both DMT- and 1,3,5-trimethoxybenzene biosynthesis which underlines their enzymatic multifunctionality. Based upon the different catalytic properties of OOMT1 and OOMT2 from Rose x hybrid [PMID 12177504] the sequential methylation of orcinol to 3,5-dimethoxytoluene could be demonstrated. Interestingly, only a single amino acid polymorphism in the phenolic substrate binding site seems to be responsible for the different catalytic efficiency of OMT1 and OMT2 towards their preferred substrates [PMID 18413608]. Other orcinol O-methyltransferases were involved in the formation of 3-methoxy-5-hydroxytoluene (this pathway) as well as in the formation of 3,5-dimethoxyphenol (see 1,3,5-trimethoxybenzene biosynthesis) [PMID 12123815] indicating their possible involvement in both pathways.
